Organism: Musa acuminata
Source: MapMan bin assignment (PLAZA 5.0)

Genes assigned to this bin (1):
- Ma04_g11650

MapMan bin: Phytohormone action > brassinosteroid > biosynthesis > steroid 5-alpha-reductase (DET2)
Identifier: 11.3.1.3
Parent bin: Phytohormone action > brassinosteroid > biosynthesis
